Organism: Calamus simplicifolius
Source: MapMan bin assignment (PLAZA 5.0)

Genes assigned to this bin (1):
- CALSI_Maker00003855

MapMan bin: Protein translocation > chloroplast > outer envelope TOC translocation system > regulatory kinase (KOG1)
Identifier: 23.1.2.6
Parent bin: Protein translocation > chloroplast > outer envelope TOC translocation system
